Regulon: LOC105176788 targets
Species: Sesamum indicum
Database: PlantRegMap
Product: auxin response factor 8
Method: promoter motif matches that lie in conserved elements or pass the FunTFBS conservation filter

Targets with a functional binding site (FunTFBS) (3):
LOC105156387, LOC105163465, LOC105164395

Targets with a motif in a conserved element (50):
LOC105162358 LOC105169487 LOC105160043 LOC105176800 psbL LOC105159304 LOC105172377 LOC105159907 tRNA-Cys LOC105165863 LOC105175411 LOC105164235 LOC105170099 LOC105157396 LOC105158348 LOC105157626 LOC105162553 LOC105170627 LOC105168993 LOC105158041 LOC105178259 LOC105160949 LOC105178346 LOC105157360 LOC105159580
LOC105160986 LOC105171637 LOC105165612 LOC105176069 LOC105171862 LOC105175170 LOC105179453 LOC105168097 LOC105160947 LOC105166293 LOC105175696 LOC105162017 LOC105160386 LOC105168478 LOC105176360 psbJ LOC105168495 LOC105178689 LOC105165031 LOC105164351 LOC105157249 LOC105175633 psbF LOC105170104 LOC105168007
